Menaquinone biosynthesis in Athalassotoga saccharophila NAS-01

Genome GCF_009936215.1 (Thermotogota); 2 of 12 orthologous groups present.

- MenH, 2-succinyl-6-hydroxy-2,4-cyclohexadiene-1-carboxylate synthase (COG0596; EC 4.2.99.20): ATHSA_RS05015 (WP_161848044.1, 251 aa), ATHSA_RS05020 (WP_161848045.1, 262 aa)
- MenA, 1,4-dihydroxy-2-naphthoate polyprenyltransferase (COG1575; EC 2.5.1.74): ATHSA_RS05980 (WP_161848216.1, 293 aa)
Not found in this genome: MenF (COG1169), MenD (COG1165), MenC (COG1441), MenE/FadK (COG0318), MenB (COG0447), FadM (COG0824), MqnA (COG1427), Add (COG1816), MtnN (COG0775), MqnD (COG2107)
